Pathway: C5-Branched dibasic acid metabolism - Streptomyces bungoensis E-12
KEGG pathway sbun00660
Organism: Streptomyces bungoensis E-12
Derived from the reference map by orthology, which does not show that the pathway is active here.
Only part of this genome's gene assignments is listed here.
Class: Metabolism > Carbohydrate metabolism

Reactions
- Pyruvate => (S)-2-Acetolactate. (S)-2-Acetolactate + CO2 <=> 2 Pyruvate (R00226, EC 2.2.1.6). Catalysed by acetolactate synthase I/III small subunit: ilvN (ACETH9_50900).
- Itaconate <=> Itaconyl-CoA. ATP + Itaconate + CoA <=> ADP + Orthophosphate + Itaconyl-CoA (R02404, EC 6.2.1.5). Catalysed by succinyl-CoA synthetase alpha subunit: sucD (ACETH9_43900); succinyl-CoA synthetase beta subunit: sucC (ACETH9_43890).
